L-tryptophan biosynthesis in Acetobacter oeni

Class: Amino-acid biosynthesis. Proteins placed by automatic annotation (unreviewed entries).

Sub-pathway: L-tryptophan from chorismate
Step 1 of 5: anthranilate synthase (EC 4.1.3.27). Genes: trpE (AOE01nite_12320, A0A511XJA6)
  chorismate + L-glutamine = anthranilate + pyruvate + L-glutamate + H(+) [RHEA:21732]
Step 2 of 5: anthranilate phosphoribosyltransferase (EC 2.4.2.18). Genes: trpD (AOE01nite_09780, A0A511XIJ1)
  N-(5-phospho-beta-D-ribosyl)anthranilate + diphosphate = 5-phospho-alpha-D-ribose 1-diphosphate + anthranilate [RHEA:11768]
Step 3 of 5: phosphoribosylanthranilate isomerase (EC 5.3.1.24). Genes: trpF (AOE01nite_32150, A0A511XPW6)
  N-(5-phospho-beta-D-ribosyl)anthranilate = 1-(2-carboxyphenylamino)-1-deoxy-D-ribulose 5-phosphate [RHEA:21540]
Step 4 of 5: indole-3-glycerol-phosphate synthase (EC 4.1.1.48). Genes: trpC (AOE01nite_09770, A0A511XII1)
  1-(2-carboxyphenylamino)-1-deoxy-D-ribulose 5-phosphate + H(+) = (1S,2R)-1-C-(indol-3-yl)glycerol 3-phosphate + CO2 + H2O [RHEA:23476]
Step 5 of 5: tryptophan synthase (EC 4.2.1.20). Genes: trpB (AOE01nite_00710, A0A511XFW1), trpA (AOE01nite_00720, A0A511XFZ0)
  (1S,2R)-1-C-(indol-3-yl)glycerol 3-phosphate + L-serine = D-glyceraldehyde 3-phosphate + L-tryptophan + H2O [RHEA:10532]
